Anthocyanin biosynthesis (pelargonidin 3-O-glucoside, cyanidin 3-O-glucoside)

Organism: Vitis vinifera
Source: Plant Reactome R-VVN-1119440; GO: anthocyanin-containing compound biosynthetic process (GO:0009718)

Inferred computationally, by protein orthology, from the curated rice pathway; names of forms and residue numbers follow that pathway's proteins.

Part of: Secondary metabolism

Steps (the source gives no order):

Reaction 1: leucopelargonidin+alpha-ketoglutarate+O2->pelargonidin+succinate+CO2+H2O
Reaction: leucopelargonidin + 2OG + O2 -> pelargonidin + SUCCA + CO2 + H2O
Compartment: cytosol
Where:
  leucopelargonidin = cis-3,4-leucopelargonidin
  2OG = 2-oxoglutarate(2-)
  pelargonidin = pelargonidin chloride
  SUCCA = succinate(2-)

Reaction 2: Leucocyanidin oxygenase
Reaction: leucocyanidin + 2OG + O2 -> cyanidin + SUCCA + CO2 + H2O
Compartment: cytosol
Catalyst: Vitvi02g00435, 2-oxoglutarate-dependent dioxygenase activity (EC 1.14.11)
Where:
  cyanidin = cyanidin cation

Members (1): Vitvi02g00435